# Glycerophospholipid metabolism - Halomonas qaidamensis
KEGG pathway hqd00564
Organism: Halomonas qaidamensis (Prokaryotes > Bacteria > other Gammaproteobacteria > Halomonas)
The steps and any description are KEGG's general ones. This genome's genes are matched to them by orthology.
Class: Metabolism > Lipid metabolism

Phosphatidylcholine (PC) biosynthesis, PE => PC (module M00091, complete in this genome)
1) Phosphatidylethanolamine => Phosphatidyl-N-methylethanolamine. S-Adenosyl-L-methionine + Phosphatidylethanolamine <=> S-Adenosyl-L-homocysteine + Phosphatidyl-N-methylethanolamine (R02056, EC 2.1.1.17). Catalysed by phosphatidylethanolamine/phosphatidyl-N-methylethanolamine N-methyltransferase: K1Y77_02980.
2) Phosphatidyl-N-methylethanolamine => Phosphatidyl-N-dimethylethanolamine. S-Adenosyl-L-methionine + Phosphatidyl-N-methylethanolamine <=> S-Adenosyl-L-homocysteine + Phosphatidyl-N-dimethylethanolamine (R03424, EC 2.1.1.71). Catalysed by phosphatidylethanolamine/phosphatidyl-N-methylethanolamine N-methyltransferase: K1Y77_02980.
3) Phosphatidyl-N-dimethylethanolamine => Phosphatidylcholine. S-Adenosyl-L-methionine + Phosphatidyl-N-dimethylethanolamine <=> S-Adenosyl-L-homocysteine + Phosphatidylcholine (R01320, EC 2.1.1.71). Catalysed by phosphatidylethanolamine/phosphatidyl-N-methylethanolamine N-methyltransferase: K1Y77_02980.

Phosphatidylethanolamine (PE) biosynthesis, PA => PS => PE (module M00093, complete in this genome)
1) Phosphatidate => CDP-diacylglycerol. CTP + Phosphatidate <=> Diphosphate + CDP-diacylglycerol (R01799, EC 2.7.7.41). Catalysed by phosphatidate cytidylyltransferase: K1Y77_13960.
2) CDP-diacylglycerol => Phosphatidylserine. CDP-diacylglycerol + L-Serine <=> CMP + Phosphatidylserine (R01800, EC 2.7.8.8). Catalysed by CDP-diacylglycerol---serine O-phosphatidyltransferase: pssA (K1Y77_02415).
3) Phosphatidylserine => Phosphatidylethanolamine. Phosphatidylserine <=> Phosphatidylethanolamine + CO2 (R02055, EC 4.1.1.65). Catalysed by phosphatidylserine decarboxylase: asd (K1Y77_10455).

Further reactions
  1,2-Diacyl-sn-glycerol => Phosphatidate. ATP + 1,2-Diacyl-sn-glycerol <=> ADP + Phosphatidate (R02240, EC 2.7.1.107). Catalysed by diacylglycerol kinase (ATP): K1Y77_02720.
  sn-Glycero-3-phosphocholine => sn-Glycerol 3-phosphate + Choline. sn-Glycero-3-phosphocholine + H2O <=> Choline + sn-Glycerol 3-phosphate (R01030, EC 3.1.4.46). Catalysed by glycerophosphoryl diester phosphodiesterase: K1Y77_07495, K1Y77_09385, K1Y77_12165.
  sn-Glycerol 3-phosphate <=> Glycerone phosphate. sn-Glycerol 3-phosphate + NAD+ <=> Glycerone phosphate + NADH + H+ (R00842, EC 1.1.1.94). Catalysed by glycerol-3-phosphate dehydrogenase (NAD(P)+): K1Y77_10325.
  1-Acyl-sn-glycerol 3-phosphate => Phosphatidate. Phosphatidate + CoA <=> 1-Acyl-sn-glycerol 3-phosphate + Acyl-CoA (R02241, EC 2.3.1.51). Catalysed by 1-acyl-sn-glycerol-3-phosphate acyltransferase: K1Y77_00695.
  sn-Glycerol 3-phosphate <=> Glycerone phosphate. sn-Glycerol 3-phosphate + NADP+ <=> Glycerone phosphate + NADPH + H+ (R00844, EC 1.1.1.94). Catalysed by glycerol-3-phosphate dehydrogenase (NAD(P)+): K1Y77_10325.
  sn-Glycerol 3-phosphate <=> Glycerone phosphate. sn-Glycerol 3-phosphate + FAD <=> Glycerone phosphate + FADH2 (R00848, EC 1.1.5.3). Catalysed by glycerol-3-phosphate dehydrogenase: K1Y77_09355.
  sn-Glycerol 3-phosphate => 1-Acyl-sn-glycerol 3-phosphate. Acyl phosphate + sn-Glycerol 3-phosphate <=> 1-Acyl-sn-glycerol 3-phosphate + Orthophosphate (R12241, EC 2.3.1.275). Catalysed by acyl phosphate:glycerol-3-phosphate acyltransferase: plsY (K1Y77_12880).
  Ethanolamine <=> Acetaldehyde. Ethanolamine <=> Acetaldehyde + Ammonia (R00749, EC 4.3.1.7). Catalysed by ethanolamine ammonia-lyase large subunit: K1Y77_02990; ethanolamine ammonia-lyase small subunit: eutC (K1Y77_02995).
  sn-Glycero-3-phosphoethanolamine => Ethanolamine + sn-Glycerol 3-phosphate. sn-Glycero-3-phosphoethanolamine + H2O <=> Ethanolamine + sn-Glycerol 3-phosphate (R01470, EC 3.1.4.46). Catalysed by glycerophosphoryl diester phosphodiesterase: K1Y77_07495, K1Y77_09385, K1Y77_12165.
  2-Acyl-sn-glycero-3-phosphoethanolamine => Phosphatidylethanolamine. Acyl-[acyl-carrier protein] + 2-Acyl-sn-glycero-3-phosphoethanolamine <=> Acyl-carrier protein + Phosphatidylethanolamine (R04864, EC 2.3.1.40). Catalysed by acyl-[acyl-carrier-protein]-phospholipid O-acyltransferase / long-chain-fatty-acid--[acyl-carrier-protein] ligase: K1Y77_03885.
  CDP-diacylglycerol => Phosphatidylglycerophosphate. CDP-diacylglycerol + sn-Glycerol 3-phosphate <=> CMP + Phosphatidylglycerophosphate (R01801, EC 2.7.8.5). Catalysed by CDP-diacylglycerol---glycerol-3-phosphate 3-phosphatidyltransferase: pgsA (K1Y77_05835).
  Phosphatidylglycerol => Cardiolipin. 2 Phosphatidylglycerol <=> Cardiolipin + Glycerol (R07390, EC 2.7.8.-). Catalysed by cardiolipin synthase A/B: cls (K1Y77_08605), K1Y77_13590.
  CDP-diacylglycerol => Phosphatidylcholine. CDP-diacylglycerol + Choline <=> CMP + Phosphatidylcholine (R05794, EC 2.7.8.24). Catalysed by phosphatidylcholine synthase: K1Y77_15495.

Other genes on the map
  K1Y77_05595: phospholipase
  K1Y77_11465: phosphatidylglycerophosphatase
  K1Y77_12560: phosphatidylglycerophosphatase

Modules complete in this genome
  Phosphatidylcholine (PC) biosynthesis, PE => PC (M00091)
  Phosphatidylethanolamine (PE) biosynthesis, PA => PS => PE (M00093)
